A KEGG organism pathway
Organism: Phyllobacterium meliloti (Prokaryotes > Bacteria > Alphaproteobacteria > Phyllobacterium)
Derived from the reference map by orthology, which does not show that the pathway is active here.
Only part of this genome's gene assignments is listed here.

Genes
  rpoB (LLE53_005505): DNA-directed RNA polymerase subunit beta [K03043; EC 2.7.7.6]
  rpoC (LLE53_005510): DNA-directed RNA polymerase subunit beta' [K03046; EC 2.7.7.6]
  rpoZ (LLE53_008930): DNA-directed RNA polymerase subunit omega [K03060; EC 2.7.7.6]

Name of this pathway: RNA polymerase - Phyllobacterium meliloti
KEGG pathway pmel03020
Class: Genetic Information Processing > Transcription
